A KEGG organism pathway
Organism: Cebidichthys violaceus (monkeyface prickleback) (Eukaryotes > Animals > Fishes > other Teleostei)
Projected from a reference pathway through KEGG orthologs, so not all of it need apply to this organism.

[Reaction sequence 1]
Step 1: Dolichyl phosphate => N-Acetyl-D-glucosaminyldiphosphodolichol. UDP-N-acetyl-alpha-D-glucosamine + Dolichyl phosphate <=> UMP + N-Acetyl-D-glucosaminyldiphosphodolichol (R05969, EC 2.7.8.15). Catalysed by UDP-N-acetylglucosamine--dolichyl-phosphate N-acetylglucosaminephosphotransferase: dpagt1 (137876555).
Step 2: N-Acetyl-D-glucosaminyldiphosphodolichol => N,N'-Chitobiosyldiphosphodolichol. UDP-N-acetyl-D-glucosamine + N-Acetyl-D-glucosaminyldiphosphodolichol <=> UDP + N,N'-Chitobiosyldiphosphodolichol (R05970, EC 2.4.1.141). Catalysed by beta-1,4-N-acetylglucosaminyltransferase: 137866701, 137868515, 137868518, 137868519, 137868522, zgc:92907 (137875596), 137889026, 137889058, 137889085; beta-1,4-N-acetylglucosaminyltransferase: alg14 (137871596).
Step 3: N,N'-Chitobiosyldiphosphodolichol => (GlcNAc)2 (Man)1 (PP-Dol)1. GDP-D-mannose + N,N'-Chitobiosyldiphosphodolichol <=> GDP + G00003 (R05972, EC 2.4.1.142). Catalysed by beta-1,4-mannosyltransferase: alg1 (137884123).
Step 4: (GlcNAc)2 (Man)1 (PP-Dol)1 => (GlcNAc)2 (Man)2 (PP-Dol)1. GDP-D-mannose + G00003 <=> GDP + G00004 (R05973, EC 2.4.1.132). Catalysed by alpha-1,3/alpha-1,6-mannosyltransferase: alg2 (137891527).
Step 5: (GlcNAc)2 (Man)2 (PP-Dol)1 => (GlcNAc)2 (Man)3 (PP-Dol)1. GDP-D-mannose + G00004 <=> GDP + G00005 (R06238, EC 2.4.1.257). Catalysed by alpha-1,3/alpha-1,6-mannosyltransferase: alg2.
Step 6: (GlcNAc)2 (Man)3 (PP-Dol)1 => (GlcNAc)2 (Man)4 (PP-Dol)1. G00005 + GDP-D-mannose <=> G10526 + GDP (R06127, EC 2.4.1.131). Catalysed by alpha-1,2-mannosyltransferase: 137866188, alg11 (137879169).
Step 7: (GlcNAc)2 (Man)4 (PP-Dol)1 => (GlcNAc)2 (Man)5 (PP-Dol)1. G10526 + GDP-D-mannose <=> G00006 + GDP (R06128, EC 2.4.1.131). Catalysed by alpha-1,2-mannosyltransferase: 137866188, alg11.
Step 8: (GlcNAc)2 (Man)5 (PP-Dol)1 => (GlcNAc)2 (Man)6 (PP-Dol)1. Dolichyl phosphate D-mannose + G00006 <=> Dolichyl phosphate + G10595 (R06258, EC 2.4.1.258). Catalysed by alpha-1,3-mannosyltransferase: alg3 (137892572).
Step 9: (GlcNAc)2 (Man)6 (PP-Dol)1 => (GlcNAc)2 (Man)7 (PP-Dol)1. Dolichyl phosphate D-mannose + G10595 <=> Dolichyl phosphate + G10596 (R06259, EC 2.4.1.259). Catalysed by alpha-1,2-mannosyltransferase: alg9 (137876356).
Step 10: (GlcNAc)2 (Man)7 (PP-Dol)1 => (GlcNAc)2 (Man)8 (PP-Dol)1. Dolichyl phosphate D-mannose + G10596 <=> Dolichyl phosphate + G10597 (R06260, EC 2.4.1.260). Catalysed by alpha-1,6-mannosyltransferase: alg12 (137877169).
Step 11: (GlcNAc)2 (Man)8 (PP-Dol)1 => (GlcNAc)2 (Man)9 (PP-Dol)1. Dolichyl phosphate D-mannose + G10597 <=> Dolichyl phosphate + G00007 (R06261, EC 2.4.1.261). Catalysed by alpha-1,2-mannosyltransferase: alg9.
Step 12: From the substrate of step 1: Dolichyl phosphate => Dolichyl beta-D-glucosyl phosphate. UDP-glucose + Dolichyl phosphate <=> UDP + Dolichyl beta-D-glucosyl phosphate (R01005, EC 2.4.1.117). Catalysed by dolichyl-phosphate beta-glucosyltransferase: alg5 (137876718).
Step 13: Dolichyl beta-D-glucosyl phosphate + (GlcNAc)2 (Man)9 (PP-Dol)1 => (Glc)1 (GlcNAc)2 (Man)9 (PP-Dol)1. Dolichyl D-glucosyl phosphate + G00007 <=> Dolichyl phosphate + G10598 (R06262, EC 2.4.1.267). Catalysed by alpha-1,3-glucosyltransferase: alg6 (137870408).
Step 14: (Glc)1 (GlcNAc)2 (Man)9 (PP-Dol)1 => (Glc)2 (GlcNAc)2 (Man)9 (PP-Dol)1. Dolichyl D-glucosyl phosphate + G10598 <=> Dolichyl phosphate + G10599 (R06263, EC 2.4.1.265). Catalysed by alpha-1,3-glucosyltransferase: alg8 (137888359).
Step 15: (Glc)2 (GlcNAc)2 (Man)9 (PP-Dol)1 => (Glc)3 (GlcNAc)2 (Man)9 (PP-Dol)1. Dolichyl D-glucosyl phosphate + G10599 <=> Dolichyl phosphate + G00008 (R06264, EC 2.4.1.256). Catalysed by alpha-1,2-glucosyltransferase: alg10 (137877170).

[Reaction sequence 2]
Step 1: (GlcNAc)3 (Man)5 (Asn)1 => (GlcNAc)3 (Man)3 (Asn)1. G00013 + 2 H2O <=> G00014 + 2 alpha-D-Mannose (R05984, EC 3.2.1.114). Catalysed by alpha-mannosidase II: man2a1 (137869407), man2a2 (137880843).
Step 2: (GlcNAc)3 (Man)3 (Asn)1 => (GlcNAc)4 (Man)3 (Asn)1. UDP-N-acetyl-D-glucosamine + G00014 <=> UDP + G00015 (R05985, EC 2.4.1.143). Catalysed by alpha-1,6-mannosyl-glycoprotein beta-1,2-N-acetylglucosaminyltransferase: si:ch73-91k6.2 (137871112), mgat2 (137871231).
Step 3: (GlcNAc)4 (Man)3 (Asn)1 => (GlcNAc)5 (Man)3 (Asn)1. UDP-N-acetyl-D-glucosamine + G00015 <=> UDP + G00019 (R05986, EC 2.4.1.144). Catalysed by beta-1,4-mannosyl-glycoprotein beta-1,4-N-acetylglucosaminyltransferase: mgat3b (137877526).
Step 4: From the product of step 2: (GlcNAc)4 (Man)3 (Asn)1 => (GlcNAc)5 (Man)3 (Asn)1. UDP-N-acetyl-D-glucosamine + G00015 <=> UDP + G00020 (R05987, EC 2.4.1.145). Catalysed by alpha-1,3-mannosylglycoprotein beta-1,4-N-acetylglucosaminyltransferase A/B: mgat4a (137868302), mgat4b (137870076), zgc:154054 (137875162).
Step 5: (GlcNAc)5 (Man)3 (Asn)1 => (GlcNAc)6 (Man)3 (Asn)1. UDP-N-acetyl-D-glucosamine + G00020 <=> UDP + G00021 (R05991, EC 2.4.1.155). Catalysed by alpha-1,3(6)-mannosylglycoprotein beta-1,6-N-acetyl-glucosaminyltransferase: mgat5 (137878957), 137891364, 137891876.
Step 6: (GlcNAc)6 (Man)3 (Asn)1 => (GlcNAc)7 (Man)3 (Asn)1. UDP-N-acetyl-D-glucosamine + G00021 <=> UDP + G00022 (R05992, EC 2.4.1.201). Catalysed by alpha-1,3-mannosylglycoprotein beta-1,4-N-acetylglucosaminyltransferase C: mgat4c (137868040), 137881856, 137889255.
Step 7: From the product of step 2: (GlcNAc)4 (Man)3 (Asn)1 => Core fucose. GDP-L-fucose + G00015 <=> GDP + Core fucose (R05988, EC 2.4.1.68). Catalysed by glycoprotein 6-alpha-L-fucosyltransferase: 137875024.
Step 8: Core fucose => (Gal)2 (GlcNAc)4 (LFuc)1 (Man)3 (Asn)1. 2 UDP-D-galactose + Core fucose <=> 2 UDP + G00017 (R05989, EC 2.4.1.38). Catalysed by beta-1,4-galactosyltransferase 1: 137871617, 137875085; beta-1,4-galactosyltransferase 2: b4galt2 (137892470); beta-1,4-galactosyltransferase 3: b4galt3 (137889497), si:dkey-199f5.8 (137891670).
Step 9: (Gal)2 (GlcNAc)4 (LFuc)1 (Man)3 (Asn)1 => DS 3. 2 CMP-N-acetylneuraminate + G00017 <=> 2 CMP + DS 3 (R05990, EC 2.4.3.1). Catalysed by beta-galactoside alpha-2,6-sialyltransferase (sialyltransferase 1): st6gal1 (137891815).

[Reaction sequence 3]
Step 1: (Glc)3 (GlcNAc)2 (Man)9 (Asn)1 => (Glc)2 (GlcNAc)2 (Man)9 (Asn)1. H2O + G00009 <=> beta-D-Glucose + G00171 (R05979, EC 3.2.1.106). Catalysed by mannosyl-oligosaccharide glucosidase: mogs (137885273).
Step 2: (Glc)2 (GlcNAc)2 (Man)9 (Asn)1 => (Glc)1 (GlcNAc)2 (Man)9 (Asn)1. H2O + G00171 <=> D-Glucose + G00010 (R05980, EC 3.2.1.207). Catalysed by mannosyl-oligosaccharide alpha-1,3-glucosidase: ganabb (137875567).
Step 3: (Glc)1 (GlcNAc)2 (Man)9 (Asn)1 => (GlcNAc)2 (Man)9 (Asn)1. H2O + G00010 <=> D-Glucose + G00011 (R05981, EC 3.2.1.207). Catalysed by mannosyl-oligosaccharide alpha-1,3-glucosidase: ganabb.
Step 4: (GlcNAc)2 (Man)9 (Asn)1 => (GlcNAc)2 (Man)8 (Asn)1. H2O + G00011 <=> D-Mannose + G10694 (R06722, EC 3.2.1.209). Catalysed by endoplasmic reticulum Man9GlcNAc2 1,2-alpha-mannosidase: man1b1b (137879823), man1b1a (137888918).
Step 5: (GlcNAc)2 (Man)8 (Asn)1 => (GlcNAc)2 (Man)5 (Asn)1. G10694 + 3 H2O <=> G00012 + 3 D-Mannose (R12479, EC 3.2.1.113). Catalysed by mannosyl-oligosaccharide alpha-1,2-mannosidase: man1a2 (137868096), man1a1 (137869515), 137891387.

[Further reactions]
- (Glc)3 (GlcNAc)2 (Man)9 (PP-Dol)1 + Protein asparagine => Dolichyl diphosphate + (Glc)3 (GlcNAc)2 (Man)9 (Asn)1. Protein asparagine + G00008 <=> Dolichyl diphosphate + G00009 (R05976, EC 2.4.99.18). Catalysed by dolichyl-diphosphooligosaccharide---protein glycosyltransferase subunit 4: ost4 (137871056); dolichyl-diphosphooligosaccharide---protein glycosyltransferase: 137872794, stt3a (137880130), 137891440; dolichyl-diphosphooligosaccharide---protein glycosyltransferase subunit 1 (ribophorin I): rpn1 (137879551); dolichyl-diphosphooligosaccharide---protein glycosyltransferase subunit 2 (ribophorin II): rpn2 (137874012); dolichyl-diphosphooligosaccharide---protein glycosyltransferase subunit DAD1/OST2: dad1 (137892687); dolichyl-diphosphooligosaccharide---protein glycosyltransferase subunit DDOST/WBP1: ddost (137889578); oligosaccharyltransferase complex subunit OSTC: ostc (137874907); transmembrane protein 258: tmem258 (137881465); dolichyl-diphosphooligosaccharide--protein glycosyltransferase subunit KCP2: krtcap2 (137891207).
- Dolichol => Dolichyl phosphate. CTP + Dolichol <=> CDP + Dolichyl phosphate (R01018, EC 2.7.1.108). Catalysed by dolichol kinase: dolk (137869335).
- GDP-mannose + Dolichyl phosphate => Dolichyl phosphate D-mannose. GDP-mannose + Dolichyl phosphate <=> GDP + Dolichyl phosphate D-mannose (R01009, EC 2.4.1.83). Catalysed by dolichol-phosphate mannosyltransferase: dpm1 (137889283); dolichol phosphate-mannose biosynthesis regulatory protein: dpm2 (137868789); dolichol-phosphate mannosyltransferase subunit 3: dpm3 (137872405).
- (GlcNAc)2 (Man)5 (Asn)1 => (GlcNAc)3 (Man)5 (Asn)1. UDP-N-acetyl-D-glucosamine + G00012 <=> UDP + G00013 (R05983, EC 2.4.1.101). Catalysed by alpha-1,3-mannosyl-glycoprotein beta-1,2-N-acetylglucosaminyltransferase: mgat1b (137872540), mgat1a (137891607).
- Dolichyl diphosphate => Dolichyl phosphate. Dolichyl diphosphate + H2O <=> Dolichyl phosphate + Orthophosphate (R01004, EC 3.6.1.43). Catalysed by dolichyldiphosphatase: dolpp1 (137868703).
- Polyprenol => Dolichol. Dolichol + NADP+ <=> Polyprenol + NADPH + H+ (R12299, EC 1.3.1.94). Catalysed by 3-oxo-5-alpha-steroid 4-dehydrogenase 3 / polyprenol reductase: srd5a3 (137883835).
- Polyprenol => ditrans,polycis-Polyprenal. Polyprenol + NAD+ <=> ditrans,polycis-Polyprenal + NADH + H+ (R13402, EC 1.1.1.441). Catalysed by polyprenol dehydrogenase [NAD(P)H]: 137879094, 137892341.
- ditrans,polycis-Polyprenal => Dolichal. Dolichal + NADP+ <=> ditrans,polycis-Polyprenal + NADPH + H+ (R13444, EC 1.3.1.94). Catalysed by 3-oxo-5-alpha-steroid 4-dehydrogenase 3 / polyprenol reductase: srd5a3.
- Dolichal => Dolichol. Dolichol + NADP+ <=> Dolichal + NADPH + H+ (R13403, EC 1.1.1.441). Catalysed by polyprenol dehydrogenase [NAD(P)H]: 137879094, 137892341.

[Interactions and regulation (reference wiring, genes placed by orthology)]
- Key: -> activation, -| inhibition, => induced expression, =| repressed expression, --- binding, -+- dissociation, ..> indirect effect, -/- lost interaction, ... state change.
- man1b1b/man1b1a is linked to man1a2/man1a1/137891387 [MAN1A_C] (relation type not given)
- man1a2/man1a1/137891387 [MAN1A_C] is linked to mgat1b/mgat1a (relation type not given)

[Other genes on the map]
- st6gal2a (137868292): (RefSeq) beta-galactoside alpha-2,6-sialyltransferase 2 [K00779; EC 2.4.3.1]
- 137887701: beta-galactoside alpha-2,6-sialyltransferase 2-like isoform X1 [K00779; EC 2.4.3.1]

This pathway is N-Glycan biosynthesis - Cebidichthys violaceus (monkeyface prickleback).
KEGG pathway cve00510
Class: Metabolism > Glycan biosynthesis and metabolism

[Modules complete in this genome]
- N-glycan precursor biosynthesis (M00055)
- N-glycosylation by oligosaccharyltransferase (M00072)
- N-glycan precursor trimming (M00073)
- N-glycan biosynthesis, complex type (M00075)
